Pathway: Folate biosynthesis - Snodgrassella communis
KEGG pathway scom00790
Organism: Snodgrassella communis (Prokaryotes > Bacteria > Betaproteobacteria > Snodgrassella)
Derived from the reference map by orthology, which does not show that the pathway is active here.
Only part of this genome's gene assignments is listed here.
Class: Metabolism > Metabolism of cofactors and vitamins

[Tetrahydrofolate biosynthesis, GTP => THF (module M00126, complete in this genome)]
Step 1: GTP => Formamidopyrimidine nucleoside triphosphate. GTP + H2O <=> Formamidopyrimidine nucleoside triphosphate (R00428, EC 3.5.4.16). Catalysed by GTP cyclohydrolase IB: folE2 (PYG29_03080).
Step 2: Formamidopyrimidine nucleoside triphosphate => 2,5-Diaminopyrimidine nucleoside triphosphate. Formamidopyrimidine nucleoside triphosphate + H2O <=> 2,5-Diaminopyrimidine nucleoside triphosphate + Formate (R05046, EC 3.5.4.16). Catalysed by GTP cyclohydrolase IB: folE2.
Step 3: 2,5-Diaminopyrimidine nucleoside triphosphate <=> 2,5-Diamino-6-(5'-triphosphoryl-3',4'-trihydroxy-2'-oxopentyl)-amino-4-oxopyrimidine (R05048, EC 3.5.4.16). Catalysed by GTP cyclohydrolase IB: folE2.
Step 4: 2,5-Diamino-6-(5'-triphosphoryl-3',4'-trihydroxy-2'-oxopentyl)-amino-4-oxopyrimidine => 7,8-Dihydroneopterin 3'-triphosphate. 7,8-Dihydroneopterin 3'-triphosphate + H2O <=> 2,5-Diamino-6-(5'-triphosphoryl-3',4'-trihydroxy-2'-oxopentyl)-amino-4-oxopyrimidine (R04639, EC 3.5.4.16). Catalysed by GTP cyclohydrolase IB: folE2.
Step 5: 7,8-Dihydroneopterin 3'-triphosphate => Dihydroneopterin phosphate. 7,8-Dihydroneopterin 3'-triphosphate + H2O <=> Dihydroneopterin phosphate + Diphosphate (R04638, EC 3.6.1.67). Catalysed by dihydroneopterin triphosphate diphosphatase: nudB (PYG29_05075).
Step 6: Dihydroneopterin phosphate => 7,8-Dihydroneopterin. Reaction R04621.
Step 7: 7,8-Dihydroneopterin => 6-(Hydroxymethyl)-7,8-dihydropterin. 7,8-Dihydroneopterin <=> Glycolaldehyde + 6-(Hydroxymethyl)-7,8-dihydropterin (R03504, EC 4.1.2.25). Catalysed by 7,8-dihydroneopterin aldolase/epimerase/oxygenase: folB (PYG29_09280).
Step 8: 6-(Hydroxymethyl)-7,8-dihydropterin => 6-Hydroxymethyl-7,8-dihydropterin diphosphate. ATP + 6-(Hydroxymethyl)-7,8-dihydropterin <=> AMP + 6-Hydroxymethyl-7,8-dihydropterin diphosphate (R03503, EC 2.7.6.3). Catalysed by 2-amino-4-hydroxy-6-hydroxymethyldihydropteridine diphosphokinase: folK (PYG29_08280).
Step 9: From the product of step 7: 6-(Hydroxymethyl)-7,8-dihydropterin => Dihydropteroate. 6-(Hydroxymethyl)-7,8-dihydropterin + 4-Aminobenzoate <=> Dihydropteroate + H2O (R03066, EC 2.5.1.15). Catalysed by dihydropteroate synthase: folP (PYG29_09300).
Step 10: From the product of step 8: 6-Hydroxymethyl-7,8-dihydropterin diphosphate => Dihydropteroate. 6-Hydroxymethyl-7,8-dihydropterin diphosphate + 4-Aminobenzoate <=> Diphosphate + Dihydropteroate (R03067, EC 2.5.1.15). Catalysed by dihydropteroate synthase: folP.
Step 11: Dihydropteroate => Dihydrofolate. ATP + Dihydropteroate + L-Glutamate <=> ADP + Orthophosphate + Dihydrofolate (R02237, EC 6.3.2.12, 6.3.2.17). Catalysed by dihydrofolate synthase / folylpolyglutamate synthase: folC (PYG29_04230).
Step 12: Dihydrofolate <=> Tetrahydrofolate. Tetrahydrofolate + NAD+ <=> Dihydrofolate + NADH + H+ (R00936, EC 1.5.1.3). Catalysed by dihydrofolate reductase: PYG29_07025. Alternatively: Tetrahydrofolate + NADP+ <=> Dihydrofolate + NADPH + H+ (R00939, EC 1.5.1.3). Catalysed by dihydrofolate reductase: PYG29_07025.

[PreQ1 biosynthesis, GTP => 7-Aminomethyl-7-deazaguanine (module M00988, complete in this genome)]
Step 1: GTP => Formamidopyrimidine nucleoside triphosphate. Reaction R00428 (folE2), as in step 1 of module M00126.
Step 2: Formamidopyrimidine nucleoside triphosphate => 2,5-Diaminopyrimidine nucleoside triphosphate. Reaction R05046 (folE2), as in step 2 of module M00126.
Step 3: 2,5-Diaminopyrimidine nucleoside triphosphate => 2,5-Diamino-6-(5'-triphosphoryl-3',4'-trihydroxy-2'-oxopentyl)-amino-4-oxopyrimidine. Reaction R05048 (folE2), as in step 3 of module M00126.
Step 4: 2,5-Diamino-6-(5'-triphosphoryl-3',4'-trihydroxy-2'-oxopentyl)-amino-4-oxopyrimidine => 7,8-Dihydroneopterin 3'-triphosphate. Reaction R04639 (folE2), as in step 4 of module M00126.
Step 5: 7,8-Dihydroneopterin 3'-triphosphate => 6-Carboxy-5,6,7,8-tetrahydropterin. 7,8-Dihydroneopterin 3'-triphosphate + H2O <=> 6-Carboxy-5,6,7,8-tetrahydropterin + Acetaldehyde + Triphosphate (R09959, EC 4.1.2.50). Catalysed by 6-pyruvoyltetrahydropterin/6-carboxytetrahydropterin synthase: queD (PYG29_09435).
Step 6: 6-Carboxy-5,6,7,8-tetrahydropterin => 7-Carboxy-7-carbaguanine. 6-Carboxy-5,6,7,8-tetrahydropterin <=> 7-Carboxy-7-carbaguanine + Ammonia (R10002, EC 4.3.99.3). Catalysed by 7-carboxy-7-deazaguanine synthase: PYG29_09440.
Step 7: 7-Carboxy-7-carbaguanine => 7-Cyano-7-carbaguanine. 2 ATP + Ammonia + 7-Carboxy-7-carbaguanine <=> 2 AMP + 2 Diphosphate + 7-Cyano-7-carbaguanine (R09978, EC 6.3.4.20). Catalysed by 7-cyano-7-deazaguanine synthase: queC (PYG29_09890).
Step 8: 7-Cyano-7-carbaguanine => 7-Aminomethyl-7-carbaguanine. 7-Aminomethyl-7-carbaguanine + 2 NADP+ <=> 7-Cyano-7-carbaguanine + 2 NADPH + 2 H+ (R07605, EC 1.7.1.13). Catalysed by 7-cyano-7-deazaguanine reductase: queF (PYG29_01080).

[Molybdenum cofactor biosynthesis, GTP => molybdenum cofactor (module M00880, complete in this genome)]
Step 1: GTP => (8S)-3',8-Cyclo-7,8-dihydroguanosine 5'-triphosphate. GTP + S-Adenosyl-L-methionine + Reduced acceptor <=> (8S)-3',8-Cyclo-7,8-dihydroguanosine 5'-triphosphate + 5'-Deoxyadenosine + L-Methionine + Acceptor (R09394, EC 4.1.99.22). Catalysed by GTP 3',8-cyclase: moaA (PYG29_08760).
Step 2: (8S)-3',8-Cyclo-7,8-dihydroguanosine 5'-triphosphate => Precursor Z. (8S)-3',8-Cyclo-7,8-dihydroguanosine 5'-triphosphate + H2O <=> Precursor Z + Diphosphate (R11372, EC 4.6.1.17). Catalysed by cyclic pyranopterin monophosphate synthase: moaC (PYG29_09130).
Step 3: Precursor Z => Molybdopterin. Precursor Z + 2 Thiocarboxy-[sulfur-carrier protein] <=> Molybdopterin + 2 Sulfur-carrier protein (R09395, EC 2.8.1.12). Catalysed by molybdopterin synthase catalytic subunit: PYG29_08770.
Step 4: Molybdopterin => Adenylated molybdopterin. ATP + Molybdopterin <=> Diphosphate + Adenylated molybdopterin (R09726, EC 2.7.7.75). Catalysed by molybdopterin adenylyltransferase: mog (PYG29_09135).
Step 5: Adenylated molybdopterin => Molybdoenzyme molybdenum cofactor. Adenylated molybdopterin + Molybdate <=> Molybdoenzyme molybdenum cofactor + AMP + H2O (R09735, EC 2.10.1.1). Catalysed by molybdopterin molybdotransferase: PYG29_08780.

[Further reactions]
* GTP => 2,5-Diamino-6-(5-phospho-D-ribosylamino)pyrimidin-4(3H)-one. GTP + 4 H2O <=> Formate + 2,5-Diamino-6-(5-phospho-D-ribosylamino)pyrimidin-4(3H)-one + 2 Orthophosphate (R00425, EC 3.5.4.25). Catalysed by GTP cyclohydrolase II: ribA (PYG29_07505).
* 7,8-Dihydroneopterin 3'-triphosphate => 6-Pyruvoyltetrahydropterin. 7,8-Dihydroneopterin 3'-triphosphate <=> 6-Pyruvoyltetrahydropterin + Triphosphate (R04286, EC 4.2.3.12). Catalysed by 6-pyruvoyltetrahydropterin/6-carboxytetrahydropterin synthase: queD.
* 7,8-Dihydroneopterin => 7,8-Dihydroxanthopterin. 7,8-Dihydroneopterin + Oxygen <=> 7,8-Dihydroxanthopterin + Formate + Glycolaldehyde (R11037, EC 1.13.11.81). Catalysed by 7,8-dihydroneopterin aldolase/epimerase/oxygenase: folB.
* 7,8-Dihydroneopterin <=> 7,8-Dihydromonapterin (R11073, EC 5.1.99.8). Catalysed by 7,8-dihydroneopterin aldolase/epimerase/oxygenase: folB.
* Dihydrofolate <=> Folate. Dihydrofolate + NAD+ <=> Folate + NADH + H+ (R02235, EC 1.5.1.3). Catalysed by dihydrofolate reductase: PYG29_07025.
* Folate => Tetrahydrofolate. Tetrahydrofolate + 2 NAD+ <=> Folate + 2 NADH + 2 H+ (R00937, EC 1.5.1.3). Catalysed by dihydrofolate reductase: PYG29_07025.
* Tetrahydrofolate <=> THF-L-glutamate. ATP + Tetrahydrofolate + L-Glutamate <=> ADP + Orthophosphate + THF-L-glutamate (R00942, EC 6.3.2.17). Catalysed by dihydrofolate synthase / folylpolyglutamate synthase: folC.
* Folate => Tetrahydrofolate. Tetrahydrofolate + 2 NADP+ <=> Folate + 2 NADPH + 2 H+ (R00940, EC 1.5.1.3). Catalysed by dihydrofolate reductase: PYG29_07025.
* Dihydrofolate <=> Folate. Dihydrofolate + NADP+ <=> Folate + NADPH + H+ (R02236, EC 1.5.1.3). Catalysed by dihydrofolate reductase: PYG29_07025.
* 7,8-Dihydrobiopterin => Tetrahydrobiopterin. Tetrahydrobiopterin + NADP+ <=> 7,8-Dihydrobiopterin + NADPH + H+ (R11765, EC 1.5.1.3). Catalysed by dihydrofolate reductase: PYG29_07025.
* Molybdoenzyme molybdenum cofactor => Guanylyl molybdenum cofactor. Molybdoenzyme molybdenum cofactor + GTP <=> Guanylyl molybdenum cofactor + Diphosphate (R11581, EC 2.7.7.77). Catalysed by molybdenum cofactor guanylyltransferase: PYG29_08775.
* THF-polyglutamate <=> THF-polyglutamate. ATP + THF-polyglutamate(n) + L-Glutamate <=> ADP + Orthophosphate + THF-polyglutamate(n+1) (R04241, EC 6.3.2.17). Catalysed by dihydrofolate synthase / folylpolyglutamate synthase: folC.

[Modules complete in this genome]
* Tetrahydrofolate biosynthesis, GTP => THF (M00126)
* Molybdenum cofactor biosynthesis, GTP => molybdenum cofactor (M00880)
* PreQ1 biosynthesis, GTP => 7-Aminomethyl-7-deazaguanine (M00988)
